Organism: Rattus norvegicus (translated from human by orthology)
Evidence: text mining, prediction, high-throughput screens or automatic expansion of pathway diagrams; not curated as such by hand

Text-mined or predicted regulation:
- Transcription factors without a cited paper, each regulates transcription of [this gene product]: Ets1, Foxa1, Hnf4a [PAZAR, DoRothEA confidence D]

Target: A6JI25
Identifier: A6JI25